Urea cycle in Clostridium chauvoei JF4335

Class: Nitrogen metabolism. Proteins placed by automatic annotation (unreviewed entries).

Sub-pathway: L-ornithine and urea from L-arginine
Step 1 of 1: arginase (EC 3.5.3.1). Genes: CCH01_09870 (A0A1U6J6Y3)
  L-arginine + H2O = urea + L-ornithine [RHEA:20569]
